# RNA processing > ribonuclease activities > RNA-dependent RNase P complex > component RPP21

Organism: Trochodendron aralioides
Source: MapMan bin assignment (PLAZA 5.0)

Genes assigned to this bin (2):
- TAR375G1065
- TAR268G0002

Identifier: 16.6.3.7
Parent bin: RNA processing > ribonuclease activities > RNA-dependent RNase P complex
